Organism: Reichenbachiella agariperforans. Proteins placed by automatic annotation (unreviewed entries).

Sub-pathway: L-glutamate from L-proline
Step 2 of 2: L-glutamate gamma-semialdehyde dehydrogenase (EC 1.2.1.88). Genes: SAMN04488028_1011251 (A0A1M6M6R7)
  L-glutamate 5-semialdehyde + NAD(+) + H2O = L-glutamate + NADH + 2 H(+) [RHEA:30235]

Pathway: L-proline degradation into L-glutamate (amino-acid degradation) in Reichenbachiella agariperforans.
